# Valine, leucine and isoleucine biosynthesis - Sphingomicrobium maritimum
KEGG pathway smat00290
Organism: Sphingomicrobium maritimum (Prokaryotes > Bacteria > Alphaproteobacteria > Sphingomicrobium)
Genes are placed on KEGG's reference pathway by orthology. The organism may not use every step.
Only part of this genome's gene assignments is listed here.
Class: Metabolism > Amino acid metabolism

Reactions
  (S)-2-Acetolactate <=> 3-Hydroxy-3-methyl-2-oxobutanoic acid (R05071, EC 1.1.1.86). Catalysed by ketol-acid reductoisomerase: ilvC (WJT74_05460).
  3-Hydroxy-3-methyl-2-oxobutanoic acid <=> (R)-2,3-Dihydroxy-3-methylbutanoate. (R)-2,3-Dihydroxy-3-methylbutanoate + NADP+ <=> 3-Hydroxy-3-methyl-2-oxobutanoic acid + NADPH + H+ (R04440, EC 1.1.1.86). Catalysed by ketol-acid reductoisomerase: ilvC.
  (S)-2-Aceto-2-hydroxybutanoate <=> (R)-3-Hydroxy-3-methyl-2-oxopentanoate (R05069, EC 1.1.1.86). Catalysed by ketol-acid reductoisomerase: ilvC.
  (R)-3-Hydroxy-3-methyl-2-oxopentanoate <=> (R)-2,3-Dihydroxy-3-methylpentanoate. (R)-2,3-Dihydroxy-3-methylpentanoate + NADP+ <=> (R)-3-Hydroxy-3-methyl-2-oxopentanoate + NADPH + H+ (R05068, EC 1.1.1.86). Catalysed by ketol-acid reductoisomerase: ilvC.
